Organism: Nocardia tenerifensis. Proteins placed by automatic annotation (unreviewed entries).

Sub-pathway: L-tryptophan from chorismate
Step 1 of 5: anthranilate synthase (EC 4.1.3.27). Genes: trpE (DFR70_107314, A0A318JZH1)
  chorismate + L-glutamine = anthranilate + pyruvate + L-glutamate + H(+) [RHEA:21732]
Step 2 of 5: anthranilate phosphoribosyltransferase (EC 2.4.2.18). Genes: trpD (DFR70_107133, A0A318JYZ1)
  N-(5-phospho-beta-D-ribosyl)anthranilate + diphosphate = 5-phospho-alpha-D-ribose 1-diphosphate + anthranilate [RHEA:11768]
Step 4 of 5: indole-3-glycerol-phosphate synthase (EC 4.1.1.48). Genes: trpC (DFR70_107316, A0A318K2D8)
  1-(2-carboxyphenylamino)-1-deoxy-D-ribulose 5-phosphate + H(+) = (1S,2R)-1-C-(indol-3-yl)glycerol 3-phosphate + CO2 + H2O [RHEA:23476]
Step 5 of 5: tryptophan synthase (EC 4.2.1.20). Genes: trpA (DFR70_107318, A0A318JXC3), trpB (DFR70_107317, A0A318KBN8)
  (1S,2R)-1-C-(indol-3-yl)glycerol 3-phosphate + L-serine = D-glyceraldehyde 3-phosphate + L-tryptophan + H2O [RHEA:10532]

Pathway: L-tryptophan biosynthesis (amino-acid biosynthesis) in Nocardia tenerifensis.
